L-cysteine biosynthesis in Sinorhizobium medicae WSM419

Class: Amino-acid biosynthesis. Proteins placed by automatic annotation (unreviewed entries).

Sub-pathway: L-cysteine from L-serine
Step 1 of 2: serine O-acetyltransferase (EC 2.3.1.30). Genes: Smed_1113 (A6U8I4)
  L-serine + acetyl-CoA = O-acetyl-L-serine + CoA [RHEA:24560]
